Subunit: PCDHB14
Organism: Homo sapiens

Predicted complexes listed under this subunit:
- PCDHB14, PCDHA11 [hu.MAP3]
- PCDHGA12, PCDHB14, PCDHGA9, PCDHGA8, PCDHGA4, PCDHGA3, PCDHGA10, PCDHA9 [hu.MAP3]
- PCDHB14, PCDHGA9, PCDHGA8, PCDHGA7, PCDHGA5, PCDHGA4, PCDHGA3, PCDHGA10, PCDHA9 [hu.MAP3]
- PCDHGA12, NPAP1, PCDHB14, PCDHGA9, PCDHGA8, PCDHGA7, PCDHGA5, PCDHGA4, PCDHGA3, PCDHGA10, PCDHA9 [hu.MAP3]
- PCDHGA12, LTBP1, NPAP1, PCDHB14, PCDHGA9, PCDHGA8, PCDHGA7, PCDHGA4, PCDHGA3, PCDHGA10, PCDHA9, PCDHA11 [hu.MAP3]
- KCNT2, PCDHA7, PCDHA6, PCDHA4, PCDHA12, PCDHB14, PCDHA8, PCDHA3, PCDHA2, PCDHA13, PCDHA11, PCDHA10, PCDHA1 [hu.MAP3]
- PCDHGA12, LTBP1, NPAP1, PCDHB14, PCDHGA9, PCDHGA8, PCDHGA7, PCDHGA4, PCDHGA3, PCDHGA10, PCDHA9, PCDHA11, PCDHAC2 [hu.MAP3]
- PCDHGA12, LTBP1, NPAP1, PCDHB14, PCDHGA9, PCDHGA8, PCDHGA7, PCDHGA5, PCDHGA4, PCDHGA3, PCDHGA10, PCDHA9, PCDHA11, PCDHAC2 [hu.MAP3]